# Protein homeostasis > ubiquitin-proteasome system > ubiquitin-fold protein conjugation > Cullin-based ubiquitylation complexes > CUL3-BTB E3 ubiquitin ligase complexes > BTB/POZ substrate adaptor activities > substate adaptor (FBL)

Organism: Zea mays
Source: MapMan bin assignment (MapMan store resource 537)

Genes assigned to this bin (1):
- LOC103650693 (BTB/POZ domain-containing protein FBL11)

Identifier: 19.2.2.8.2.2.3
Parent bin: Protein homeostasis > ubiquitin-proteasome system > ubiquitin-fold protein conjugation > Cullin-based ubiquitylation complexes > CUL3-BTB E3 ubiquitin ligase complexes > BTB/POZ substrate adaptor activities
